Phosphatidylinositol phosphate biosynthesis in Actinokineospora cianjurensis

Class: Phospholipid metabolism. Proteins placed by automatic annotation (unreviewed entries).

Member. Genes: CLV68_2597 (A0A421BCD4)
  a CDP-1,2-diacyl-sn-glycerol + 1D-myo-inositol 3-phosphate = a 1,2-diacyl-sn-glycero-3-phospho-(1D-myo-inositol-3-phosphate) + CMP + H(+) [RHEA:60504]
  1,2-di-(9Z-octadecenoyl)-sn-glycero-3-cytidine-5'-diphosphate + 1D-myo-inositol 3-phosphate = 1,2-di-(9Z-octadecenoyl)-sn-glycero-3-phospho-(1D-myo-inositol-3-phosphate) + CMP + H(+) [RHEA:61216]
